# External stimuli response > pathogen > defense mechanisms > systemic acquired resistance (SAR) > pipecolic acid metabolism > cyclodeaminase (SARD4)

Organism: Brachypodium distachyon
Source: MapMan bin assignment (PLAZA 5.0)

Genes assigned to this bin (1):
- LOC100846628 (protein SAR DEFICIENT 4)

Identifier: 26.9.3.1.5.2
Parent bin: External stimuli response > pathogen > defense mechanisms > systemic acquired resistance (SAR) > pipecolic acid metabolism
